Cell cycle organisation > DNA replication > preinitiation
Vaccinium macrocarpon, MapMan bin assignment (PLAZA 5.0)

Identifier: 13.2.1
Parent bin: Cell cycle organisation > DNA replication
Child terms with annotated genes: Cell cycle organisation > DNA replication > preinitiation > origin recognition complex (7); Cell cycle organisation > DNA replication > preinitiation > MCM replicative DNA helicase complex (11); Cell cycle organisation > DNA replication > preinitiation > helicase auxiliary factor (CDT1) (3); Cell cycle organisation > DNA replication > preinitiation > helicase loading factor (CDC6) (2); Cell cycle organisation > DNA replication > preinitiation > DNA topoisomerase (TOP1) (3); Cell cycle organisation > DNA replication > preinitiation > DNA topoisomerase (TOP2) (1)

Cell cycle organisation > DNA replication > preinitiation > origin recognition complex (7):
vmacro04307, vmacro04457, vmacro06371, vmacro10617, vmacro12587, vmacro13268, vmacro17434

Cell cycle organisation > DNA replication > preinitiation > MCM replicative DNA helicase complex (11):
- vmacro21875
- vmacro03573
- vmacro09958
- vmacro09973
- vmacro15518
- vmacro22572
- vmacro15112
- vmacro03406
- vmacro22573
- vmacro17447
- vmacro08577

Cell cycle organisation > DNA replication > preinitiation > helicase auxiliary factor (CDT1) (3):
vmacro02652, vmacro14841, vmacro17191

Cell cycle organisation > DNA replication > preinitiation > helicase loading factor (CDC6) (2):
- vmacro02979
- vmacro14588

Cell cycle organisation > DNA replication > preinitiation > DNA topoisomerase (TOP1) (3):
vmacro11579, vmacro09681, vmacro22991

Cell cycle organisation > DNA replication > preinitiation > DNA topoisomerase (TOP2) (1):
- vmacro14860
